Isopentenyl diphosphate biosynthesis via mevalonate pathway in Haloarcula hispanica N601

Class: Isoprenoid biosynthesis. Proteins placed by automatic annotation (unreviewed entries).

Sub-pathway: isopentenyl diphosphate from (R)-mevalonate
Step 1 of 3: mevalonate kinase (EC 2.7.1.36). Genes: mvk (HISP_04315, V5TJV4)
  (R)-mevalonate + ATP = (R)-5-phosphomevalonate + ADP + H(+) [RHEA:17065]
